A KEGG organism pathway
Organism: Pieris brassicae (large cabbage white) (Eukaryotes > Animals > Insects > Lepidoptera)
Derived from the reference map by orthology, which does not show that the pathway is active here.

Reaction sequence 1
(1) GTP => Formamidopyrimidine nucleoside triphosphate. GTP + H2O <=> Formamidopyrimidine nucleoside triphosphate (R00428, EC 3.5.4.16). Catalysed by GTP cyclohydrolase IA: Pu (123720044).
(2) Formamidopyrimidine nucleoside triphosphate => 2,5-Diaminopyrimidine nucleoside triphosphate. Formamidopyrimidine nucleoside triphosphate + H2O <=> 2,5-Diaminopyrimidine nucleoside triphosphate + Formate (R05046, EC 3.5.4.16). Catalysed by GTP cyclohydrolase IA: Pu.
(3) 2,5-Diaminopyrimidine nucleoside triphosphate <=> 2,5-Diamino-6-(5'-triphosphoryl-3',4'-trihydroxy-2'-oxopentyl)-amino-4-oxopyrimidine (R05048, EC 3.5.4.16). Catalysed by GTP cyclohydrolase IA: Pu.
(4) 2,5-Diamino-6-(5'-triphosphoryl-3',4'-trihydroxy-2'-oxopentyl)-amino-4-oxopyrimidine => 7,8-Dihydroneopterin 3'-triphosphate. 7,8-Dihydroneopterin 3'-triphosphate + H2O <=> 2,5-Diamino-6-(5'-triphosphoryl-3',4'-trihydroxy-2'-oxopentyl)-amino-4-oxopyrimidine (R04639, EC 3.5.4.16). Catalysed by GTP cyclohydrolase IA: Pu.
(5) 7,8-Dihydroneopterin 3'-triphosphate => 6-Pyruvoyltetrahydropterin. 7,8-Dihydroneopterin 3'-triphosphate <=> 6-Pyruvoyltetrahydropterin + Triphosphate (R04286, EC 4.2.3.12). Catalysed by 6-pyruvoyltetrahydropterin/6-carboxytetrahydropterin synthase: purple (123716290).
(6) 6-Pyruvoyltetrahydropterin => Tetrahydrobiopterin. Tetrahydrobiopterin + 2 NADP+ <=> 6-Pyruvoyltetrahydropterin + 2 NADPH + 2 H+ (R08208, EC 1.1.1.153). Catalysed by sepiapterin reductase: Sptr (123713059).

Reaction sequence 2
(1) GTP => (8S)-3',8-Cyclo-7,8-dihydroguanosine 5'-triphosphate. GTP + S-Adenosyl-L-methionine + Reduced acceptor <=> (8S)-3',8-Cyclo-7,8-dihydroguanosine 5'-triphosphate + 5'-Deoxyadenosine + L-Methionine + Acceptor (R09394, EC 4.1.99.22). Catalysed by GTP 3',8-cyclase / cyclic pyranopterin monophosphate synthase: Mocs1 (123713655).
(2) (8S)-3',8-Cyclo-7,8-dihydroguanosine 5'-triphosphate => Precursor Z. (8S)-3',8-Cyclo-7,8-dihydroguanosine 5'-triphosphate + H2O <=> Precursor Z + Diphosphate (R11372, EC 4.6.1.17). Catalysed by GTP 3',8-cyclase / cyclic pyranopterin monophosphate synthase: Mocs1.
(3) Precursor Z => Molybdopterin. Precursor Z + 2 Thiocarboxy-[sulfur-carrier protein] <=> Molybdopterin + 2 Sulfur-carrier protein (R09395, EC 2.8.1.12). Catalysed by molybdopterin synthase catalytic subunit: Mocs2B (123720576).
(4) Molybdopterin => Adenylated molybdopterin. ATP + Molybdopterin <=> Diphosphate + Adenylated molybdopterin (R09726, EC 2.7.7.75). Catalysed by gephyrin: cin (123709464).
(5) Adenylated molybdopterin => Molybdoenzyme molybdenum cofactor. Adenylated molybdopterin + Molybdate <=> Molybdoenzyme molybdenum cofactor + AMP + H2O (R09735, EC 2.10.1.1). Catalysed by gephyrin: cin.

Reaction sequence 3 (genes listed for only part of it)
(1) GTP => Formamidopyrimidine nucleoside triphosphate. Reaction R00428 (Pu), as in step 1 of reaction sequence 1.
(2) Formamidopyrimidine nucleoside triphosphate => 2,5-Diaminopyrimidine nucleoside triphosphate. Reaction R05046 (Pu), as in step 2 of reaction sequence 1.
(3) 2,5-Diaminopyrimidine nucleoside triphosphate => 2,5-Diamino-6-(5'-triphosphoryl-3',4'-trihydroxy-2'-oxopentyl)-amino-4-oxopyrimidine. Reaction R05048 (Pu), as in step 3 of reaction sequence 1.
(4) 2,5-Diamino-6-(5'-triphosphoryl-3',4'-trihydroxy-2'-oxopentyl)-amino-4-oxopyrimidine => 7,8-Dihydroneopterin 3'-triphosphate. Reaction R04639 (Pu), as in step 4 of reaction sequence 1.
(5) 7,8-Dihydroneopterin 3'-triphosphate => Dihydroneopterin phosphate. Reaction R04638. No gene is listed for this step.
(6) Dihydroneopterin phosphate => 7,8-Dihydroneopterin. Reaction R04621. No gene is listed for this step.
Alternative to steps 5-6: 7,8-Dihydroneopterin 3'-triphosphate => 7,8-Dihydroneopterin. 7,8-Dihydroneopterin 3'-triphosphate + 3 H2O <=> 7,8-Dihydroneopterin + 3 Orthophosphate (R04620, EC 3.1.3.1). Catalysed by alkaline phosphatase: 123709451, 123709835, 123710045, 123710852, 123712010, 123712735, 123713281, 123713282, 123715255, 123720635.
(7) 7,8-Dihydroneopterin => 6-(Hydroxymethyl)-7,8-dihydropterin. Reaction R03504. No gene is listed for this step.
(8) 6-(Hydroxymethyl)-7,8-dihydropterin => 6-Hydroxymethyl-7,8-dihydropterin diphosphate. Reaction R03503. No gene is listed for this step.
(9) From the product of step 7: 6-(Hydroxymethyl)-7,8-dihydropterin => Dihydropteroate. Reaction R03066. No gene is listed for this step.
(10) From the product of step 8: 6-Hydroxymethyl-7,8-dihydropterin diphosphate => Dihydropteroate. Reaction R03067. No gene is listed for this step.
(11) Dihydropteroate => Dihydrofolate. ATP + Dihydropteroate + L-Glutamate <=> ADP + Orthophosphate + Dihydrofolate (R02237, EC 6.3.2.17). Catalysed by folylpolyglutamate synthase: 123715807.
(12) Dihydrofolate <=> Tetrahydrofolate. Tetrahydrofolate + NAD+ <=> Dihydrofolate + NADH + H+ (R00936, EC 1.5.1.3). Catalysed by dihydrofolate reductase: Dhfr (123717222). Alternatively: Tetrahydrofolate + NADP+ <=> Dihydrofolate + NADPH + H+ (R00939, EC 1.5.1.3). Catalysed by dihydrofolate reductase: Dhfr.

Further reactions
7,8-Dihydroneopterin 3'-triphosphate => 6-Carboxy-5,6,7,8-tetrahydropterin. 7,8-Dihydroneopterin 3'-triphosphate + H2O <=> 6-Carboxy-5,6,7,8-tetrahydropterin + Acetaldehyde + Triphosphate (R09959, EC 4.1.2.50). Catalysed by 6-pyruvoyltetrahydropterin/6-carboxytetrahydropterin synthase: purple.
Dihydrofolate <=> Folate. Dihydrofolate + NAD+ <=> Folate + NADH + H+ (R02235, EC 1.5.1.3). Catalysed by dihydrofolate reductase: Dhfr.
Folate => Tetrahydrofolate. Tetrahydrofolate + 2 NAD+ <=> Folate + 2 NADH + 2 H+ (R00937, EC 1.5.1.3). Catalysed by dihydrofolate reductase: Dhfr.
Tetrahydrofolate <=> THF-L-glutamate. ATP + Tetrahydrofolate + L-Glutamate <=> ADP + Orthophosphate + THF-L-glutamate (R00942, EC 6.3.2.17). Catalysed by folylpolyglutamate synthase: 123715807.
Folate => Tetrahydrofolate. Tetrahydrofolate + 2 NADP+ <=> Folate + 2 NADPH + 2 H+ (R00940, EC 1.5.1.3). Catalysed by dihydrofolate reductase: Dhfr.
Dihydrofolate <=> Folate. Dihydrofolate + NADP+ <=> Folate + NADPH + H+ (R02236, EC 1.5.1.3). Catalysed by dihydrofolate reductase: Dhfr.
6-Pyruvoyltetrahydropterin => 6-Lactoyl-5,6,7,8-tetrahydropterin. 6-Lactoyl-5,6,7,8-tetrahydropterin + NADP+ <=> 6-Pyruvoyltetrahydropterin + NADPH + H+ (R04285, EC 1.1.1.184, 1.1.1.21). Catalysed by aldehyde reductase: 123718045, 123718161; carbonyl reductase 1: 123708258, 123708973, 123711807, 123715135.
6-Lactoyl-5,6,7,8-tetrahydropterin => Tetrahydrobiopterin. Tetrahydrobiopterin + NADP+ <=> 6-Lactoyl-5,6,7,8-tetrahydropterin + NADPH + H+ (R01813, EC 1.1.1.153). Catalysed by sepiapterin reductase: Sptr.
Tetrahydrobiopterin => 4a-Hydroxytetrahydrobiopterin. L-Phenylalanine + Tetrahydrobiopterin + Oxygen <=> L-Tyrosine + 4a-Hydroxytetrahydrobiopterin (R07211, EC 1.14.16.1). Catalysed by phenylalanine-4-hydroxylase: 123718886.
Dihydrobiopterin <=> Tetrahydrobiopterin. Dihydrobiopterin + NADH + H+ <=> Tetrahydrobiopterin + NAD+ (R01793, EC 1.5.1.34). Catalysed by dihydropteridine reductase: Dhpr (123716651).
Tetrahydrobiopterin => 4a-Hydroxytetrahydrobiopterin. L-Tyrosine + Tetrahydrobiopterin + Oxygen <=> 3,4-Dihydroxy-L-phenylalanine + 4a-Hydroxytetrahydrobiopterin (R07212, EC 1.14.16.2). Catalysed by tyrosine 3-monooxygenase: ple (123718579).
Tetrahydrobiopterin => 4a-Hydroxytetrahydrobiopterin. L-Tryptophan + Tetrahydrobiopterin + Oxygen <=> 5-Hydroxy-L-tryptophan + 4a-Hydroxytetrahydrobiopterin (R07213, EC 1.14.16.4). Catalysed by tryptophan 5-monooxygenase: Trhn (123718921).
Dihydrobiopterin <=> Tetrahydrobiopterin. Dihydrobiopterin + NADPH + H+ <=> Tetrahydrobiopterin + NADP+ (R01794, EC 1.5.1.34). Catalysed by dihydropteridine reductase: Dhpr.
7,8-Dihydrobiopterin => Tetrahydrobiopterin. Tetrahydrobiopterin + NADP+ <=> 7,8-Dihydrobiopterin + NADPH + H+ (R11765, EC 1.5.1.3). Catalysed by dihydrofolate reductase: Dhfr.
Sepiapterin => 7,8-Dihydrobiopterin. 7,8-Dihydrobiopterin + NADP+ <=> Sepiapterin + NADPH + H+ (R02975, EC 1.1.1.153, 1.1.1.184). Catalysed by sepiapterin reductase: Sptr; carbonyl reductase 1: 123708258, 123708973, 123711807, 123715135.
6-Pyruvoyltetrahydropterin => 6-(1'-Hydroxy-2'-oxopropyl)-tetrahydropterin. 6-(1'-Hydroxy-2'-oxopropyl)-tetrahydropterin + NADP+ <=> 6-Pyruvoyltetrahydropterin + NADPH + H+ (R11763, EC 1.1.1.153). Catalysed by sepiapterin reductase: Sptr.
6-(1'-Hydroxy-2'-oxopropyl)-tetrahydropterin => Tetrahydrobiopterin. Tetrahydrobiopterin + NADP+ <=> 6-(1'-Hydroxy-2'-oxopropyl)-tetrahydropterin + NADPH + H+ (R11764, EC 1.1.1.21). Catalysed by aldehyde reductase: 123718045, 123718161.
Molybdoenzyme molybdenum cofactor => Thio-molybdenum cofactor. Molybdoenzyme molybdenum cofactor + L-Cysteine + Reduced acceptor + H+ <=> Thio-molybdenum cofactor + L-Alanine + H2O + Acceptor (R11583, EC 2.8.1.9). Catalysed by molybdenum cofactor sulfurtransferase: mal (123709255).
THF-polyglutamate <=> THF-polyglutamate. ATP + THF-polyglutamate(n) + L-Glutamate <=> ADP + Orthophosphate + THF-polyglutamate(n+1) (R04241, EC 6.3.2.17). Catalysed by folylpolyglutamate synthase: 123715807.
THF-polyglutamate => Tetrahydrofolate. THF-polyglutamate + (n-1) H2O <=> Tetrahydrofolate + (n-1) L-Glutamate (R04242, EC 3.4.19.9). Catalysed by gamma-glutamyl hydrolase: 123709854, 123710256.

This pathway is Folate biosynthesis - Pieris brassicae (large cabbage white).
KEGG pathway pbx00790
Class: Metabolism > Metabolism of cofactors and vitamins

Modules complete in this genome
Tetrahydrobiopterin biosynthesis, GTP => BH4 (M00842)
Molybdenum cofactor biosynthesis, GTP => molybdenum cofactor (M00880)
